Organism: Nitrosovibrio tenuis. Proteins placed by automatic annotation (unreviewed entries).

Member: D-alanine--D-alanine ligase (EC 6.3.2.4). Genes: ddl (SAMN05216387_101139, A0A1H7G0V9)
  2 D-alanine + ATP = D-alanyl-D-alanine + ADP + phosphate + H(+) [RHEA:11224]
Member: UDP-N-acetylmuramate dehydrogenase (EC 1.3.1.98). Genes: murB (SAMN05216387_101138, A0A1H7G0J0)
  UDP-N-acetyl-alpha-D-muramate + NADP(+) = UDP-N-acetyl-3-O-(1-carboxyvinyl)-alpha-D-glucosamine + NADPH + H(+) [RHEA:12248]
Member: UDP-N-acetylmuramoyl-L-alanine--D-glutamate ligase (EC 6.3.2.9). Genes: murD (SAMN05216387_101134, A0A1H7FZP4)
  UDP-N-acetyl-alpha-D-muramoyl-L-alanine + D-glutamate + ATP = UDP-N-acetyl-alpha-D-muramoyl-L-alanyl-D-glutamate + ADP + phosphate + H(+) [RHEA:16429]
Member: UDP-N-acetylglucosamine 1-carboxyvinyltransferase (EC 2.5.1.7). Genes: murA (SAMN05216387_103167, A0A1H7KB59)
  phosphoenolpyruvate + UDP-N-acetyl-alpha-D-glucosamine = UDP-N-acetyl-3-O-(1-carboxyvinyl)-alpha-D-glucosamine + phosphate [RHEA:18681]
Member: UDP-N-acetylmuramate--L-alanine ligase (EC 6.3.2.8). Genes: murC (SAMN05216387_101137, A0A1H7G4C3)
  UDP-N-acetyl-alpha-D-muramate + L-alanine + ATP = UDP-N-acetyl-alpha-D-muramoyl-L-alanine + ADP + phosphate + H(+) [RHEA:23372]
Member: UDP-N-acetylmuramoyl-L-alanyl-D-glutamate--2,6-diaminopimelate ligase (EC 6.3.2.13). Genes: murE (SAMN05216387_101131, A0A1H7FZB7)
  UDP-N-acetyl-alpha-D-muramoyl-L-alanyl-D-glutamate + meso-2,6-diaminopimelate + ATP = UDP-N-acetyl-alpha-D-muramoyl-L-alanyl-gamma-D-glutamyl-meso-2,6-diaminopimelate + ADP + phosphate + H(+) [RHEA:23676]
Member: peptidoglycan glycosyltransferase (EC 2.4.99.28). Genes: ftsW (SAMN05216387_101135, A0A1H7G451), SAMN05216387_103266 (A0A1H7KN73), mrdB (SAMN05216387_104188, A0A1H7LXC1), mtgA (SAMN05216387_10692, A0A1H7N8P3), SAMN05216387_11124 (A0A1H7Q8S7)
  [GlcNAc-(1->4)-Mur2Ac(oyl-L-Ala-gamma-D-Glu-L-Lys-D-Ala-D-Ala)](n)-di-trans,octa-cis-undecaprenyl diphosphate + beta-D-GlcNAc-(1->4)-Mur2Ac(oyl-L-Ala-gamma-D-Glu-L-Lys-D-Ala-D-Ala)-di-trans,octa-cis-undecaprenyl diphosphate = [GlcNAc-(1->4)-Mur2Ac(oyl-L-Ala-gamma-D-Glu-L-Lys-D-Ala-D-Ala)](n+1)-di-trans,octa-cis-undecaprenyl diphosphate + di-trans,octa-cis-undecaprenyl diphosphate + H(+) [RHEA:23708]
Member: UDP-N-acetylmuramoyl-tripeptide--D-alanyl-D-alanine ligase (EC 6.3.2.10). Genes: murF (SAMN05216387_101132, A0A1H7G6P1)
  D-alanyl-D-alanine + UDP-N-acetyl-alpha-D-muramoyl-L-alanyl-gamma-D-glutamyl-meso-2,6-diaminopimelate + ATP = UDP-N-acetyl-alpha-D-muramoyl-L-alanyl-gamma-D-glutamyl-meso-2,6-diaminopimeloyl-D-alanyl-D-alanine + ADP + phosphate + H(+) [RHEA:28374]
Member: phospho-N-acetylmuramoyl-pentapeptide-transferase (EC 2.7.8.13). Genes: mraY (SAMN05216387_101133, A0A1H7G013)
  UDP-N-acetyl-alpha-D-muramoyl-L-alanyl-gamma-D-glutamyl-meso-2,6-diaminopimeloyl-D-alanyl-D-alanine + di-trans,octa-cis-undecaprenyl phosphate = di-trans,octa-cis-undecaprenyl diphospho-N-acetyl-alpha-D-muramoyl-L-alanyl-D-glutamyl-meso-2,6-diaminopimeloyl-D-alanyl-D-alanine + UMP [RHEA:28386]
Member: undecaprenyldiphospho-muramoylpentapeptide beta-N-acetylglucosaminyltransferase (EC 2.4.1.227). Genes: murG (SAMN05216387_101136, A0A1H7G0A8)
  di-trans,octa-cis-undecaprenyl diphospho-N-acetyl-alpha-D-muramoyl-L-alanyl-D-glutamyl-meso-2,6-diaminopimeloyl-D-alanyl-D-alanine + UDP-N-acetyl-alpha-D-glucosamine = di-trans,octa-cis-undecaprenyl diphospho-[N-acetyl-alpha-D-glucosaminyl-(1->4)]-N-acetyl-alpha-D-muramoyl-L-alanyl-D-glutamyl-meso-2,6-diaminopimeloyl-D-alanyl-D-alanine + UDP + H(+) [RHEA:31227]
Other members. Genes: ftsI (SAMN05216387_101130, A0A1H7G6H3), SAMN05216387_10288 (A0A1H7IAU6), murJ (SAMN05216387_103331, A0A1H7KTZ2), mrdA (SAMN05216387_104189, A0A1H7LX41), SAMN05216387_105154 (A0A1H7MNT2), SAMN05216387_11083 (A0A1H7Q0R1)

Pathway: peptidoglycan biosynthesis (cell wall biogenesis) in Nitrosovibrio tenuis.
